L-leucine biosynthesis in Nocardiopsis gilva YIM 90087

Class: Amino-acid biosynthesis. Proteins placed by automatic annotation (unreviewed entries).

Sub-pathway: L-leucine from 3-methyl-2-oxobutanoate
Step 1 of 4: 2-isopropylmalate synthase (EC 2.3.3.13). Genes: leuA (CDO52_20135, A0A223S9L3)
  3-methyl-2-oxobutanoate + acetyl-CoA + H2O = (2S)-2-isopropylmalate + CoA + H(+) [RHEA:21524]
Step 2 of 4: 3-isopropylmalate dehydratase (EC 4.2.1.33). Genes: leuC (CDO52_22370, A0A223SAK5), leuD (CDO52_22365, A0A223SAX4)
  (2R,3S)-3-isopropylmalate = (2S)-2-isopropylmalate [RHEA:32287]
Step 4 of 4: branched-chain-amino-acid transaminase (EC 2.6.1.42). Genes: CDO52_22505 (A0A223SAV1)
  L-leucine + 2-oxoglutarate = 4-methyl-2-oxopentanoate + L-glutamate [RHEA:18321]
  L-isoleucine + 2-oxoglutarate = (S)-3-methyl-2-oxopentanoate + L-glutamate [RHEA:24801]
  L-valine + 2-oxoglutarate = 3-methyl-2-oxobutanoate + L-glutamate [RHEA:24813]
